One subsystem of 2153354.10 (emmamglass/ProbioticsAndWomensHealth), a genome-scale metabolic model of Klebsiella huaxiensis: 4 reactions and 1 gene.
The model file names no subsystems; reactions are grouped by the subsystem or pathway that their identifiers have in BiGG, VMH, KEGG or MetaCyc, so a group may be only a fragment of its pathway.

1. (-)-Limonene,NADPH:oxygen oxidoreductase (6-hydroxylating), EC 1.14.13.48
   O2 + Limonene + NADPH + H+ -> (-)-trans-Carveol + H2O + NADP  (cytosol)
   Genes: ag:AAC25032

2. Carveol Dehydrogenase, EC 1.1.1.243
   NADP + (-)-trans-Carveol <-> Carvol + NADPH + H+  (cytosol)
   Genes: ag:AAC25032

3. (-)-Limonene,NADPH:oxygen oxidoreductase (7-hydroxylating), EC 1.14.13.49
   NADPH + O2 + H+ + Limonene -> Perillyl alcohol + H2O + NADP  (cytosol)
   Genes: ag:AAC25032

4. Geranyl-Diphosphate Diphosphate-Lyase [Cyclizing, (-)-Endo-Fenchol-Forming], EC 4.2.3.10
   H2O + Geranyldiphosphate <-> Fenchyl alcohol + PPi + H+  (cytosol)

Subsystem: Monoterpenoid biosynthesis